XMP biosynthesis via de novo pathway in Phialocephala subalpina

Class: Purine metabolism. Proteins placed by automatic annotation (unreviewed entries).

Sub-pathway: XMP from IMP
Step 1 of 1: IMP dehydrogenase (EC 1.1.1.205). Genes: PAC_05244 (A0A1L7WRG0)
  IMP + NAD(+) + H2O = XMP + NADH + H(+) [RHEA:11708]
